# Carbon fixation in photosynthetic organisms - Bifidobacterium animalis subsp. lactis Bl-04
KEGG pathway blc00710
Organism: Bifidobacterium animalis subsp. lactis Bl-04 (Prokaryotes > Bacteria > Actinomycetota > Bifidobacterium)
Genes are placed on KEGG's reference pathway by orthology. The organism may not use every step.
Class: Metabolism > Energy metabolism

Reductive pentose phosphate cycle (Calvin cycle) (module M00165, partly present)
1. CO2 + D-Ribulose 1,5-bisphosphate => 3-Phospho-D-glycerate. Reaction R00024. No gene is listed for this step.
2. 3-Phospho-D-glycerate => 3-Phospho-D-glyceroyl phosphate. ATP + 3-Phospho-D-glycerate <=> ADP + 3-Phospho-D-glyceroyl phosphate (R01512, EC 2.7.2.3). Catalysed by phosphoglycerate kinase: pgk (Balac_0851).
3. 3-Phospho-D-glyceroyl phosphate => D-Glyceraldehyde 3-phosphate. D-Glyceraldehyde 3-phosphate + Orthophosphate + NAD+ <=> 3-Phospho-D-glyceroyl phosphate + NADH + H+ (R01061, EC 1.2.1.12). Catalysed by glyceraldehyde 3-phosphate dehydrogenase (phosphorylating): Balac_1162.
4. D-Glyceraldehyde 3-phosphate <=> Glycerone phosphate (R01015, EC 5.3.1.1). Catalysed by triosephosphate isomerase (TIM): Balac_0850.
5. D-Glyceraldehyde 3-phosphate + Glycerone phosphate => D-Fructose 1,6-bisphosphate. D-Fructose 1,6-bisphosphate <=> Glycerone phosphate + D-Glyceraldehyde 3-phosphate (R01068, EC 4.1.2.13). Catalysed by fructose-bisphosphate aldolase, class II: Balac_0128.
6. D-Fructose 1,6-bisphosphate => D-Fructose 6-phosphate. Reaction R00762. No gene is listed for this step.
7. D-Fructose 6-phosphate + D-Glyceraldehyde 3-phosphate <=> D-Erythrose 4-phosphate + D-Xylulose 5-phosphate (R01067, EC 2.2.1.1). Catalysed by transketolase: Balac_0842.
8. D-Erythrose 4-phosphate + Glycerone phosphate => Sedoheptulose 1,7-bisphosphate. Sedoheptulose 1,7-bisphosphate <=> Glycerone phosphate + D-Erythrose 4-phosphate (R01829, EC 4.1.2.13). Catalysed by fructose-bisphosphate aldolase, class II: Balac_0128.
9. From the product of step 7: D-Erythrose 4-phosphate + D-Fructose 6-phosphate => Sedoheptulose 7-phosphate + D-Glyceraldehyde 3-phosphate. Sedoheptulose 7-phosphate + D-Glyceraldehyde 3-phosphate <=> D-Erythrose 4-phosphate + D-Fructose 6-phosphate (R08575, EC 2.2.1.2). Catalysed by transaldolase: Balac_0843.
10. From the product of step 8: Sedoheptulose 1,7-bisphosphate => Sedoheptulose 7-phosphate. Reaction R01845. No gene is listed for this step.
11. Sedoheptulose 7-phosphate + D-Glyceraldehyde 3-phosphate <=> D-Ribose 5-phosphate + D-Xylulose 5-phosphate (R01641, EC 2.2.1.1). Catalysed by transketolase: Balac_0842.
12. D-Ribose 5-phosphate <=> D-Ribulose 5-phosphate (R01056, EC 5.3.1.6). Catalysed by ribose 5-phosphate isomerase A: Balac_0420.
13. From the product of step 11: D-Xylulose 5-phosphate => D-Ribulose 5-phosphate. D-Ribulose 5-phosphate <=> D-Xylulose 5-phosphate (R01529, EC 5.1.3.1). Catalysed by ribulose-phosphate 3-epimerase: Balac_0791.
14. D-Ribulose 5-phosphate => D-Ribulose 1,5-bisphosphate. Reaction R01523. No gene is listed for this step.

Further reactions
* Phosphoenolpyruvate => Oxaloacetate. Orthophosphate + Oxaloacetate <=> H2O + Phosphoenolpyruvate + CO2 (R00345, EC 4.1.1.31). Catalysed by phosphoenolpyruvate carboxylase: Balac_0070.

Compounds on the reference map, across all species
H2O; CO2; Pyruvate; Oxaloacetate; L-Alanine; L-Aspartate; Phosphoenolpyruvate; D-Fructose 6-phosphate; Glycerone phosphate; D-Ribose 5-phosphate; D-Glyceraldehyde 3-phosphate; (S)-Malate; 3-Phospho-D-glycerate; D-Ribulose 5-phosphate; D-Xylulose 5-phosphate; 3-Phospho-D-glyceroyl phosphate; D-Erythrose 4-phosphate; D-Fructose 1,6-bisphosphate; Sedoheptulose 1,7-bisphosphate; D-Ribulose 1,5-bisphosphate; Sedoheptulose 7-phosphate

Related pathways
* Glycolysis / Gluconeogenesis; Phenylalanine, tyrosine and tryptophan biosynthesis; Glyoxylate and dicarboxylate metabolism; Other carbon fixation pathways
